Teichoic acid biosynthesis - Actinoplanes oblitus
KEGG pathway aou00552
Organism: Actinoplanes oblitus (Prokaryotes > Bacteria > Actinomycetota > Actinoplanes)
The steps and any description are KEGG's general ones. This genome's genes are matched to them by orthology.
Only part of this genome's gene assignments is listed here.
Class: Metabolism > Glycan biosynthesis and metabolism

Teichoic acids (TAs) are a class of cell surface glycopolymers found in the cell wall of Gram-positive bacteria. They are anionic polymers consisting of glycerol phosphate (GroP) or ribitol phosphate (RboP) repeat units linked by phosphodiester bonds. There are two types of teichoic acids: wall teichoic acid (WTA), which is attached to peptidoglycan by a disaccharide linkage unit, and lipoteichoic acid (LTA), which is attached to the plasma membrane by the Glc-DAG anchor. The repat units of both WTA and LTA may further be modified by glycosyl residues and/or D-alanine esters, generating structural variations.

Reactions
- di-trans,poly-cis-Undecaprenyl diphosphate => di-trans,poly-cis-Undecaprenyl phosphate. di-trans,poly-cis-Undecaprenyl diphosphate + H2O <=> di-trans,poly-cis-Undecaprenyl phosphate + Orthophosphate (R05627, EC 3.6.1.27). Catalysed by undecaprenyl-diphosphatase: ACTOB_004607.
- N-Acetyl-alpha-D-glucosaminyl-diphospho-ditrans,octacis-undecaprenol + UDP-N-acetyl-D-mannosamine => N-Acetyl-beta-D-mannosaminyl-(1->4)-N-acetyl-alpha-D-glucosaminyl-diphospho-ditrans,octacis-undecaprenol. UDP-N-acetyl-D-mannosamine + N-Acetyl-alpha-D-glucosaminyl-diphospho-ditrans,octacis-undecaprenol <=> N-Acetyl-beta-D-mannosaminyl-(1->4)-N-acetyl-alpha-D-glucosaminyl-diphospho-ditrans,octacis-undecaprenol + UDP (R06129, EC 2.4.1.187). Catalysed by N-acetylglucosaminyldiphosphoundecaprenol N-acetyl-beta-D-mannosaminyltransferase: ACTOB_000042.
